Guanine degradation in Roseibium marinum

Class: Purine metabolism. Proteins placed by automatic annotation (unreviewed entries).

Sub-pathway: xanthine from guanine
Step 1 of 1: guanine deaminase (EC 3.5.4.3). Genes: CLV41_110211 (A0A2S3UNB3), CLV41_10527 (A0A2S3UTQ5)
  guanine + H2O + H(+) = xanthine + NH4(+) [RHEA:14665]
